Clusters of the STRING functional association network
Organism: Malus domestica
Each line gives the genes, then the name.

DVH24_031022, DVH24_007676, DVH24_007461, DVH24_029917, DVH24_016765, DVH24_023545, DVH24_023575, DVH24_040241, DVH24_040359, DVH24_040371, DVH24_003343, DVH24_013165, DVH24_003443, DVH24_017049, DVH24_014326, DVH24_034656, DVH24_042220, DVH24_035324, DVH24_013943, DVH24_016114, DVH24_009092, DVH24_008617, DVH24_009059, DVH24_010154, DVH24_011848, DVH24_021583, DVH24_003841, DVH24_004078, DVH24_017879 -> Mostly uncharacterized, incl. Intron splicing facilitator CRS1/CFM2/CFM3, and QWRF family
DVH24_031022, DVH24_007676, DVH24_007461, DVH24_029917, DVH24_016765, DVH24_023545, DVH24_023575, DVH24_040241, DVH24_040359, DVH24_040371, DVH24_013165, DVH24_003443, DVH24_017049, DVH24_014326, DVH24_042220, DVH24_035324, DVH24_016114, DVH24_009092, DVH24_009059, DVH24_010154, DVH24_011848, DVH24_021583, DVH24_003841, DVH24_004078 -> Mostly uncharacterized, incl. Intron splicing facilitator CRS1/CFM2/CFM3, and QWRF family
DVH24_031022, DVH24_007676, DVH24_007461, DVH24_029917, DVH24_023545, DVH24_023575, DVH24_040241, DVH24_040359, DVH24_040371, DVH24_013165, DVH24_003443, DVH24_017049, DVH24_014326, DVH24_035324, DVH24_009092, DVH24_009059, DVH24_011848, DVH24_003841, DVH24_004078 -> Mixed, incl. Intron splicing facilitator CRS1/CFM2/CFM3, and QWRF family
DVH24_007676, DVH24_007461, DVH24_029917, DVH24_023545, DVH24_023575, DVH24_040241, DVH24_040359, DVH24_040371, DVH24_003443, DVH24_017049, DVH24_035324, DVH24_009092, DVH24_009059 -> Mixed, incl. Intron splicing facilitator CRS1/CFM2/CFM3, and Tetratricopeptide repeat
DVH24_007676, DVH24_007461, DVH24_023575, DVH24_040241, DVH24_009092, DVH24_009059 -> Mixed, incl. Intron splicing facilitator CRS1/CFM2/CFM3, and Tetratricopeptide repeat
DVH24_031022, DVH24_013165, DVH24_014326, DVH24_011848, DVH24_004078 -> QWRF family, and Microtubule associated protein (MAP65/ASE1 family)
DVH24_027437, DVH24_007544, DVH24_007111, DVH24_016560, DVH24_029539, DVH24_016565, DVH24_029308, DVH24_039433, DVH24_023692, DVH24_039676, DVH24_040905, DVH24_041045, DVH24_040334, DVH24_036331, DVH24_004909, DVH24_003377, DVH24_036333, DVH24_041814, DVH24_002508, DVH24_009509, DVH24_021837, DVH24_037678, DVH24_035492, DVH24_020882, DVH24_035338, DVH24_033526, DVH24_013585, DVH24_020345, DVH24_033243, DVH24_020935, DVH24_021166, DVH24_013577, DVH24_014239, DVH24_016071, DVH24_008963, DVH24_010084, DVH24_037959, DVH24_011819, DVH24_011816, DVH24_037960, DVH24_038045, DVH24_038321, DVH24_017952, DVH24_038187, DVH24_026105, DVH24_006652, DVH24_006630, DVH24_014673, DVH24_022880, DVH24_034047 -> Mostly uncharacterized, incl. Exine, and Microtubule-associated protein 70
DVH24_027437, DVH24_007544, DVH24_007111, DVH24_016560, DVH24_029539, DVH24_016565, DVH24_029308, DVH24_039433, DVH24_023692, DVH24_039676, DVH24_040905, DVH24_041045, DVH24_040334, DVH24_036331, DVH24_004909, DVH24_003377, DVH24_036333, DVH24_002508, DVH24_009509, DVH24_021837, DVH24_037678, DVH24_020882, DVH24_035338, DVH24_033526, DVH24_013585, DVH24_033243, DVH24_020935, DVH24_021166, DVH24_013577, DVH24_014239, DVH24_016071, DVH24_008963, DVH24_010084, DVH24_037959, DVH24_011819, DVH24_011816, DVH24_037960, DVH24_038045, DVH24_017952, DVH24_038187, DVH24_026105, DVH24_006652, DVH24_006630, DVH24_014673, DVH24_034047 -> Mostly uncharacterized, incl. Exine, and Microtubule-associated protein 70
DVH24_007544, DVH24_007111, DVH24_016560, DVH24_029539, DVH24_016565, DVH24_029308, DVH24_039433, DVH24_023692, DVH24_039676, DVH24_041045, DVH24_040334, DVH24_036331, DVH24_004909, DVH24_003377, DVH24_036333, DVH24_002508, DVH24_021837, DVH24_020882, DVH24_035338, DVH24_033526, DVH24_013585, DVH24_033243, DVH24_020935, DVH24_021166, DVH24_013577, DVH24_014239, DVH24_016071, DVH24_008963, DVH24_010084, DVH24_037959, DVH24_011819, DVH24_011816, DVH24_037960, DVH24_017952, DVH24_038187, DVH24_026105, DVH24_006652, DVH24_006630, DVH24_014673, DVH24_034047 -> Mostly uncharacterized, incl. Exine, and Microtubule-associated protein 70
DVH24_007544, DVH24_007111, DVH24_016560, DVH24_029539, DVH24_016565, DVH24_029308, DVH24_039433, DVH24_023692, DVH24_039676, DVH24_041045, DVH24_040334, DVH24_036331, DVH24_004909, DVH24_003377, DVH24_036333, DVH24_002508, DVH24_021837, DVH24_020882, DVH24_035338, DVH24_033526, DVH24_033243, DVH24_020935, DVH24_021166, DVH24_014239, DVH24_016071, DVH24_008963, DVH24_037959, DVH24_011819, DVH24_011816, DVH24_037960, DVH24_017952, DVH24_026105, DVH24_006652, DVH24_014673, DVH24_034047 -> Mostly uncharacterized, incl. Exine, and Microtubule-associated protein 70
DVH24_007544, DVH24_007111, DVH24_016560, DVH24_029539, DVH24_016565, DVH24_029308, DVH24_023692, DVH24_039676, DVH24_041045, DVH24_040334, DVH24_036331, DVH24_004909, DVH24_036333, DVH24_002508, DVH24_021837, DVH24_020882, DVH24_033526, DVH24_033243, DVH24_020935, DVH24_021166, DVH24_014239, DVH24_008963, DVH24_037959, DVH24_011819, DVH24_011816, DVH24_037960, DVH24_017952, DVH24_026105, DVH24_006652, DVH24_014673 -> Mixed, incl. Exine, and Microtubule-associated protein 70
DVH24_029308, DVH24_039676, DVH24_041045, DVH24_004909, DVH24_002508, DVH24_033243, DVH24_021166, DVH24_014239, DVH24_037959, DVH24_011819, DVH24_011816, DVH24_037960, DVH24_017952, DVH24_006652, DVH24_014673 -> Mixed, incl. Microtubule-associated protein 70, and Mature ribosome assembly
DVH24_029308, DVH24_039676, DVH24_004909, DVH24_002508, DVH24_033243, DVH24_014239, DVH24_037959, DVH24_037960, DVH24_017952, DVH24_014673 -> Mixed, incl. Mature ribosome assembly, and O-acetyltransferase activity
DVH24_029308, DVH24_039676, DVH24_004909, DVH24_033243, DVH24_014239 -> Mixed, incl. Mature ribosome assembly, and Auxin responsive protein
DVH24_007544, DVH24_007111, DVH24_016560, DVH24_029539, DVH24_016565, DVH24_040334, DVH24_036331, DVH24_036333, DVH24_021837, DVH24_020882, DVH24_020935, DVH24_026105 -> Mixed, incl. Exine, and NADH:flavin oxidoreductase/NADH oxidase, N-terminal
DVH24_007111, DVH24_029539, DVH24_040334, DVH24_021837, DVH24_020882, DVH24_026105 -> Mixed, incl. Exine, and Pathogenesis-related protein Bet v I family
DVH24_016313, DVH24_016725, DVH24_000116, DVH24_000182, DVH24_000786, DVH24_023101 -> Mixed, incl. Autophagy protein Apg5 , and Regulation of isopentenyl diphosphate biosynthetic process, methylerythritol 4-phosphate pathway
DVH24_019594, DVH24_019581, DVH24_004562, DVH24_035065, DVH24_041756, DVH24_041757, DVH24_033041, DVH24_041745, DVH24_041779, DVH24_041789, DVH24_013822, DVH24_013811, DVH24_013821, DVH24_013820, DVH24_010985, DVH24_010406, DVH24_000960, DVH24_015248, DVH24_002716, DVH24_001577, DVH24_038370, DVH24_038328, DVH24_018058, DVH24_018088, DVH24_025817 -> Mixed, incl. WAX2 C-terminal domain, and Virus X resistance protein-like, coiled-coil domain
DVH24_019594, DVH24_019581, DVH24_004562, DVH24_041756, DVH24_033041, DVH24_041745, DVH24_013822, DVH24_013811, DVH24_013821, DVH24_013820, DVH24_010985, DVH24_001577, DVH24_038370, DVH24_038328, DVH24_025817 -> WAX2 C-terminal domain, and Virus X resistance protein-like, coiled-coil domain
DVH24_019594, DVH24_004562, DVH24_033041, DVH24_013822, DVH24_013811, DVH24_013821, DVH24_013820, DVH24_010985, DVH24_001577, DVH24_025817 -> WAX2 C-terminal domain, and Spo11/DNA topoisomerase VI subunit A superfamily
DVH24_033041, DVH24_013822, DVH24_013821, DVH24_013820, DVH24_001577 -> WAX2 C-terminal domain, and Plant defense
DVH24_041757, DVH24_000960, DVH24_015248, DVH24_002716, DVH24_018058, DVH24_018088 -> Mixed, incl. AAA domain, and Leucine Rich Repeat
DVH24_018579, DVH24_012982, DVH24_028881, DVH24_028882, DVH24_029772, DVH24_001875, DVH24_041807, DVH24_034503, DVH24_028761, DVH24_000504, DVH24_033151, DVH24_009940, DVH24_010573, DVH24_021333, DVH24_021343, DVH24_026555, DVH24_022361, DVH24_023382, DVH24_014628 -> Mixed, incl. Magnesium transporter NIPA, and P21-Rho-binding domain
DVH24_018579, DVH24_028881, DVH24_028882, DVH24_001875, DVH24_034503, DVH24_028761, DVH24_033151, DVH24_009940, DVH24_010573, DVH24_026555, DVH24_023382 -> Magnesium transporter NIPA, and P21-Rho-binding domain
DVH24_028881, DVH24_028882, DVH24_034503, DVH24_028761, DVH24_033151, DVH24_010573 -> Magnesium transporter NIPA, and P21-Rho-binding domain
DVH24_012982, DVH24_000504, DVH24_021333, DVH24_021343, DVH24_022361 -> Auxin responsive protein
DVH24_013308, DVH24_040352, DVH24_036136, DVH24_032832, DVH24_000165 -> Immunoglobulin-like domain, and Heat shock protein 70, conserved site
DVH24_013311, DVH24_028889, DVH24_016435, DVH24_019977, DVH24_041563, DVH24_003568, DVH24_003463, DVH24_005597, DVH24_003749, DVH24_026904, DVH24_017030, DVH24_017335, DVH24_000367, DVH24_034463, DVH24_020963, DVH24_033255, DVH24_033503, DVH24_020704, DVH24_042557, DVH24_008107, DVH24_008627, DVH24_009913, DVH24_008152, DVH24_011684, DVH24_026616, DVH24_004242, DVH24_004243, DVH24_004240, DVH24_004344, DVH24_026063, DVH24_017574, DVH24_022349 -> Mixed, incl. Protein NDR1-like, and Protein SPIRAL1-like
DVH24_028889, DVH24_016435, DVH24_019977, DVH24_003568, DVH24_003463, DVH24_005597, DVH24_003749, DVH24_017030, DVH24_000367, DVH24_034463, DVH24_020963, DVH24_033255, DVH24_033503, DVH24_020704, DVH24_009913, DVH24_008152, DVH24_011684, DVH24_026616, DVH24_004242, DVH24_004243, DVH24_004240, DVH24_004344, DVH24_026063, DVH24_022349 -> Mixed, incl. Protein NDR1-like, and CSN8/PSMD8/EIF3K family
DVH24_019977, DVH24_003568, DVH24_005597, DVH24_034463, DVH24_020963, DVH24_033503, DVH24_020704, DVH24_009913, DVH24_008152, DVH24_011684, DVH24_004344, DVH24_026063 -> Mixed, incl. Root cap, and Protein NDR1-like
DVH24_019977, DVH24_003568, DVH24_005597, DVH24_008152, DVH24_011684, DVH24_004344 -> Root cap, and Protein NDR1-like
DVH24_028889, DVH24_016435, DVH24_003463, DVH24_003749, DVH24_017030, DVH24_000367, DVH24_033255, DVH24_026616, DVH24_004242, DVH24_004243, DVH24_004240, DVH24_022349 -> Protein NDR1-like, and CSN8/PSMD8/EIF3K family
DVH24_016435, DVH24_017030, DVH24_000367, DVH24_033255, DVH24_004242, DVH24_004243, DVH24_022349 -> CSN8/PSMD8/EIF3K family, and Protein NDR1-like
DVH24_013311, DVH24_041563, DVH24_008107, DVH24_008627, DVH24_017574 -> Mixed, incl. Protein SPIRAL1-like
DVH24_028417, DVH24_031238, DVH24_036981, DVH24_018808, DVH24_023702, DVH24_023630, DVH24_029942, DVH24_023513, DVH24_002077, DVH24_023665, DVH24_040550, DVH24_004661, DVH24_003731, DVH24_009519, DVH24_032033, DVH24_032094, DVH24_007916, DVH24_007915, DVH24_007917, DVH24_024666, DVH24_007793, DVH24_008958, DVH24_009017, DVH24_009128, DVH24_011463, DVH24_001290, DVH24_030465, DVH24_003075, DVH24_026103, DVH24_026402, DVH24_022610 -> Transcription factor, TCP, and SOB-five-Like (SOFL) family
DVH24_031238, DVH24_036981, DVH24_018808, DVH24_023702, DVH24_023630, DVH24_029942, DVH24_002077, DVH24_004661, DVH24_003731, DVH24_009519, DVH24_032033, DVH24_007916, DVH24_007915, DVH24_007917, DVH24_024666, DVH24_008958, DVH24_009017, DVH24_011463, DVH24_001290, DVH24_030465, DVH24_003075, DVH24_026103, DVH24_026402, DVH24_022610 -> Transcription factor, TCP, and 28kDa heat- and acid-stable phosphoprotein
DVH24_036981, DVH24_018808, DVH24_023702, DVH24_029942, DVH24_002077, DVH24_003731, DVH24_009519, DVH24_032033, DVH24_008958, DVH24_011463, DVH24_030465, DVH24_003075, DVH24_026402 -> Mixed, incl. 28kDa heat- and acid-stable phosphoprotein, and Transmembrane protein At4g13530-like
DVH24_018808, DVH24_002077, DVH24_009519, DVH24_011463, DVH24_003075 -> 28kDa heat- and acid-stable phosphoprotein, and Transmembrane protein At4g13530-like
DVH24_031238, DVH24_023630, DVH24_004661, DVH24_007916, DVH24_007917, DVH24_024666, DVH24_009017, DVH24_001290, DVH24_026103, DVH24_022610 -> Transcription factor, TCP
DVH24_031238, DVH24_023630, DVH24_004661, DVH24_007917, DVH24_009017 -> CYC/TB1, R domain, and 9-cis-epoxycarotenoid dioxygenase activity
